One subsystem of AGORA2 Klebsiella pneumoniae ERR2221372, a genome-scale metabolic model of Klebsiella pneumoniae ERR2221372, version 2.01: 13 reactions and 12 genes.
Reactions are grouped by the subsystem they have in other AGORA2 strains.

1. adenylsuccinate lyase, EC 4.3.2.2
   N6-(1,2-Dicarboxyethyl)-AMP ⇌ AMP + Fumarate  (cytoplasm)
   Genes: ERR2221372.contigs.RAST.CDS.3472

2. adenylosuccinate lyase, EC 4.3.2.2
   (S)-2-[5-Amino-1-(5-phospho-D-ribosyl)imidazole-4-carboxamido]succinate ⇌ 5-Amino-1-(5-Phospho-D-ribosyl)imidazole-4-carboxamide + Fumarate  (cytoplasm)
   Genes: ERR2221372.contigs.RAST.CDS.3472

3. Phosphoribosylaminoimidazolecarboxamide Formyltransferase, EC 2.1.2.3
   10-Formyltetrahydrofolate + 5-Amino-1-(5-Phospho-D-ribosyl)imidazole-4-carboxamide ⇌ 5-Formamido-1-(5-phospho-D-ribosyl)imidazole-4-carboxamide + 5,6,7,8-Tetrahydrofolate  (cytoplasm)
   Genes: ERR2221372.contigs.RAST.CDS.64 and ERR2221372.contigs.RAST.CDS.64

4. IMP Cyclohydrolase, EC 2.1.2.3, 3.5.4.10
   H2O + IMP ⇌ 5-Formamido-1-(5-phospho-D-ribosyl)imidazole-4-carboxamide  (cytoplasm)
   Genes: ERR2221372.contigs.RAST.CDS.64 and ERR2221372.contigs.RAST.CDS.64

5. Glutamine Phosphoribosyldiphosphate Amidotransferase, EC 2.4.2.14
   L-glutamine + H2O + 5-Phospho-alpha-D-ribose 1-diphosphate → L-glutamate + Diphosphate + 5-Phospho-beta-D-ribosylamine  (cytoplasm)
   Genes: ERR2221372.contigs.RAST.CDS.3533

6. phosphoribosylglycinamide synthetase, EC 6.3.4.13
   ATP + Glycine + 5-Phospho-beta-D-ribosylamine → ADP + N1-(5-Phospho-D-ribosyl)glycinamide + H+ + phosphate  (cytoplasm)
   Genes: ERR2221372.contigs.RAST.CDS.65

7. phosphoribosylglycinamide formyltransferase, irreversible, EC 2.1.2.2
   10-Formyltetrahydrofolate + N1-(5-Phospho-D-ribosyl)glycinamide → N2-Formyl-N1-(5-phospho-D-ribosyl)glycinamide + H+ + 5,6,7,8-Tetrahydrofolate  (cytoplasm)
   Genes: ERR2221372.contigs.RAST.CDS.3069

8. Phosphoribosylformylglycinamidine Synthase, EC 6.3.5.3
   ATP + N2-Formyl-N1-(5-phospho-D-ribosyl)glycinamide + L-glutamine + H2O → ADP + 2-(Formamido)-N1-(5-phospho-D-ribosyl)acetamidine + L-glutamate + H+ + phosphate  (cytoplasm)
   Genes: unknown gene and ERR2221372.contigs.RAST.CDS.3011 and ERR2221372.contigs.RAST.CDS.3011

9. phosphoribosylaminoimidazole synthase, EC 6.3.3.1
   ATP + 2-(Formamido)-N1-(5-phospho-D-ribosyl)acetamidine → ADP + 5-amino-1-(5-phospho-D-ribosyl)imidazole + 2 H+ + phosphate  (cytoplasm)
   Genes: ERR2221372.contigs.RAST.CDS.3070

10. Phosphoribosylaminoimidazole carboxylase, EC 4.1.1.21
   5-amino-1-(5-phospho-D-ribosyl)imidazole + ATP + Bicarbonate → 5-amino-1-(5-phospho-D-ribosyl)imidazole-4-carboxylate + ADP + H+ + phosphate  (cytoplasm)
   Genes: ERR2221372.contigs.RAST.CDS.1295 and ERR2221372.contigs.RAST.CDS.1296

11. phosphoribosylaminoimidazolesuccinocarboxamide synthase, EC 6.3.2.6
   5-amino-1-(5-phospho-D-ribosyl)imidazole-4-carboxylate + L-aspartate + ATP → (S)-2-[5-Amino-1-(5-phospho-D-ribosyl)imidazole-4-carboxamido]succinate + ADP + H+ + phosphate  (cytoplasm)
   Genes: ERR2221372.contigs.RAST.CDS.3086

12. GAR transformylase-T, EC 2.1.2.-
   ATP + Formate + N1-(5-Phospho-D-ribosyl)glycinamide → ADP + N2-Formyl-N1-(5-phospho-D-ribosyl)glycinamide + H+ + phosphate  (cytoplasm)
   Genes: ERR2221372.contigs.RAST.CDS.4277

13. Insosine Kinase, EC 2.7.1.73
   ATP + Inosine → ADP + H+ + IMP  (cytoplasm)
   Genes: ERR2221372.contigs.RAST.CDS.1315

Subsystem: Purine synthesis